Cobalamine/B12 biosynthesis in Parasynechococcus marenigrum WH 8102

Genome GCF_000195975.1 (Cyanobacteriota); 19 of 24 orthologous groups present.

- CysG, Uroporphyrinogen-III C-methyltransferase (COG0007; EC 2.1.1.107): TX72_RS12525 (WP_011129328.1, 262 aa)
  uroporphyrinogen III + 2 S-adenosyl-L-methionine = precorrin-2 + 2 S-adenosyl-L-homocysteine + H(+)
- CobF, Precorrin-2 methylase (COG2243; EC 2.1.1.130): TX72_RS03180 (WP_011127520.1, 243 aa)
  precorrin-2 + S-adenosyl-L-methionine = precorrin-3A + S-adenosyl-L-homocysteine + H(+)
- CobJ, Precorrin-3B methylase (COG1010; EC 2.1.1.131): TX72_RS10685 (WP_225867767.1, 558 aa)
  precorrin-3B + S-adenosyl-L-methionine = precorrin-4 + S-adenosyl-L-homocysteine + 3 H(+)
- CobM, Precorrin-4 methylase (COG2875; EC 2.1.1.133;EC 2.1.1.271): TX72_RS09285 (WP_011128702.1, 252 aa)
  precorrin-4 + S-adenosyl-L-methionine = precorrin-5 + S-adenosyl-L-homocysteine; Co-precorrin-4 + S-adenosyl-L-methionine = Co-precorrin-5A + S-adenosyl-L-homocysteine + H(+)
- CobK, Precorrin-6x reductase (COG2099; EC 1.3.1.54): TX72_RS08950 (WP_011128636.1, 270 aa)
  precorrin-6B + NADP(+) = precorrin-6A + NADPH + 2 H(+)
- CobL, Precorrin-6B methylase 1 (COG2241; EC 2.1.1.132): TX72_RS08045 (WP_011128460.1, 415 aa)
  precorrin-6B + 2 S-adenosyl-L-methionine = precorrin-8X + 2 S-adenosyl-L-homocysteine + CO2 + 3 H(+)
- CobL, Precorrin-6B methylase 2 (COG2242; EC 2.1.1.132): TX72_RS08045 (WP_011128460.1, 415 aa)
  precorrin-6B + 2 S-adenosyl-L-methionine = precorrin-8X + 2 S-adenosyl-L-homocysteine + CO2 + 3 H(+)
- CobH, Precorrin-8X methylmutase CbiC/CobH (COG2082; EC 5.4.99.61): TX72_RS00365 (WP_225867714.1, 215 aa)
  precorrin-8X + 3 H(+) = hydrogenobyrinate
- CobB, Cobyrinic acid a,c-diamide synthase (COG1797; EC 6.3.5.9;EC6.3.5.11): TX72_RS03650 (WP_011127613.1, 452 aa)
  hydrogenobyrinate + 2 L-glutamine + 2 ATP + 2 H2O = hydrogenobyrinate a,c-diamide + 2 L-glutamate + 2 ADP + 2 phosphate + 2 H(+); cob(II)yrinate + 2 L-glutamine + 2 ATP + 2 H2O = cob(II)yrinate a,c diamide + 2 L-glutamate + 2 ADP + 2 phosphate + 2 H(+)
- CobN, Cobalamin biosynthesis protein CobN, Mg-chelatase (COG1429; EC 6.6.1.2): TX72_RS04035 (WP_011127685.1, 1336 aa), TX72_RS06215 (WP_011128104.1, 1242 aa)
  hydrogenobyrinate a,c-diamide + Co(2+) + ATP + H2O = cob(II)yrinate a,c diamide + ADP + phosphate + 5 H(+)
- BtuR, ATP:corrinoid adenosyltransferase (COG2109; EC 2.5.1.17): TX72_RS01385 (WP_011127151.1, 197 aa), TX72_RS08825 (WP_011128610.1, 221 aa), TX72_RS10305 (WP_011128910.1, 382 aa)
  (1) 2 cob(II)alamin + reduced [electron-transfer flavoprotein] + 2 ATP = 2 adenosylcob(III)alamin + 2 triphosphate + oxidized [electron-transfer flavoprotein] + 3 H(+). (2) 2 cob(II)yrinate a,c diamide + reduced [electron-transfer flavoprotein] + 2 ATP = 2 adenosylcob(III)yrinate a,c-diamide + 2 triphosphate + oxidized [electron-transfer flavoprotein] + 3 H(+)
- CobQ, Cobyric acid synthase (COG1492; EC 6.3.5.10): TX72_RS08590 (WP_042503744.1, 489 aa)
  adenosylcob(III)yrinate a,c-diamide + 4 L-glutamine + 4 ATP + 4 H2O = adenosylcob(III)yrate + 4 L-glutamate + 4 ADP + 4 phosphate + 4 H(+)
- CbiB, Cobalamin biosynthesis protein CobD/CbiB (COG1270; EC 6.3.1.10): TX72_RS08330 (WP_011128515.1, 330 aa)
  (1) (R)-1-aminopropan-2-yl phosphate + adenosylcob(III)yrate + ATP = adenosylcob(III)inamide phosphate + ADP + phosphate + H(+). (2) (R)-1-aminopropan-2-ol + adenosylcob(III)yrate + ATP = adenosylcob(III)inamide + ADP + phosphate + H(+)
- CobU, Adenosyl cobinamide kinase/adenosyl cobinamide phosphate guanylyltransferase (COG2087; EC 2.7.7.62;EC 2.7.1.156): TX72_RS06090 (WP_011128081.1, 183 aa)
  adenosylcob(III)inamide phosphate + GTP + H(+) = adenosylcob(III)inamide-GDP + diphosphate; (1) adenosylcob(III)inamide + GTP = adenosylcob(III)inamide phosphate + GDP + H(+). (2) adenosylcob(III)inamide + ATP = adenosylcob(III)inamide phosphate + ADP + H(+)
- CobS, Cobalamin synthase CobS (adenosylcobinamide-GDP ribazoletransferase) (COG0368; EC 2.7.8.26): TX72_RS01220 (WP_225867719.1, 236 aa)
  (1) alpha-ribazole + adenosylcob(III)inamide-GDP = adenosylcob(III)alamin + GMP + H(+). (2) alpha-ribazole 5'-phosphate + adenosylcob(III)inamide-GDP = adenosylcob(III)alamin 5'-phosphate + GMP + H(+)
- SirB, Sirohydrochlorin ferrochelatase (COG2138; EC 4.99.1.3): TX72_RS04125 (WP_011127702.1, 354 aa)
  (1) Co-sirohydrochlorin + 2 H(+) = sirohydrochlorin + Co(2+). (2) Co-precorrin-2 + 3 H(+) = precorrin-2 + Co(2+)
- CbiG, Cobalt-precorrin 5A hydrolase (COG2073; EC 3.7.1.12): TX72_RS10685 (WP_225867767.1, 558 aa)
  Co-precorrin-5A + H2O = Co-precorrin-5B + acetaldehyde + H(+)
- CbiD, Cobalt-precorrin-5B methyltransferase (COG1903; EC 2.1.1.195): TX72_RS00225 (WP_042502724.1, 369 aa)
  Co-precorrin-5B + S-adenosyl-L-methionine = Co-precorrin-6A + S-adenosyl-L-homocysteine
- CobT, NaMN:DMB phosphoribosyltransferase (COG2038; EC 2.4.2.21): TX72_RS09410 (WP_011128727.1, 394 aa)
  5,6-dimethylbenzimidazole + nicotinate beta-D-ribonucleotide = alpha-ribazole 5'-phosphate + nicotinate + H(+)
Not found in this genome: CobT2 (COG4547), PduO (COG2096), CobY (COG2266), CbiK (COG4822), CbiZ (COG1865)
